AMP biosynthesis via salvage pathway in Colletotrichum fructicola Nara gc5

Class: Purine metabolism. Proteins placed by automatic annotation (unreviewed entries).

Sub-pathway: AMP from adenine
Step 1 of 1: adenine phosphoribosyltransferase (EC 2.4.2.7). Genes: APT1 (CGGC5_v012283, L2FYY7)
  AMP + diphosphate = 5-phospho-alpha-D-ribose 1-diphosphate + adenine [RHEA:16609]

Sub-pathway: AMP from adenosine
Step 1 of 1: adenosine kinase (EC 2.7.1.20). Genes: ado1 (CGGC5_v001425, A0A7J6JLL6)
  adenosine + ATP = AMP + ADP + H(+) [RHEA:20824]
